Organism: Oryza sativa Kitaake
Source: MapMan bin assignment (PLAZA 5.0)

Genes assigned to this bin (1):
- OsKitaake05g146600

MapMan bin: Lipid metabolism > galactolipid and sulfolipid biosynthesis > UDP-sulfoquinovose synthase
Identifier: 5.3.6
Parent bin: Lipid metabolism > galactolipid and sulfolipid biosynthesis
